Organism: Holdemanella biformis DSM 3989. Proteins placed by automatic annotation (unreviewed entries).

Sub-pathway: dimethylallyl diphosphate from (2E)-4-hydroxy-3-methylbutenyl diphosphate
Step 1 of 1: 4-hydroxy-3-methylbut-2-enyl diphosphate reductase (EC 1.17.7.4). Genes: ispH (EUBIFOR_01169, B7CAE8)
  isopentenyl diphosphate + 2 oxidized [2Fe-2S]-[ferredoxin] + H2O = (2E)-4-hydroxy-3-methylbut-2-enyl diphosphate + 2 reduced [2Fe-2S]-[ferredoxin] + 2 H(+) [RHEA:24488]
  dimethylallyl diphosphate + 2 oxidized [2Fe-2S]-[ferredoxin] + H2O = (2E)-4-hydroxy-3-methylbut-2-enyl diphosphate + 2 reduced [2Fe-2S]-[ferredoxin] + 2 H(+) [RHEA:24825]

Pathway: dimethylallyl diphosphate biosynthesis (isoprenoid biosynthesis) in Holdemanella biformis DSM 3989.
